Lysine metabolism in Lysinimicrobium mangrovi NBRC 105856
Subsystem of EMBL GEMs Lysinimicrobium mangrovi NBRC 105856, a genome-scale metabolic model of Lysinimicrobium mangrovi NBRC 105856. It holds 6 reactions and 5 genes.
The model file names no subsystems; reactions are grouped by the subsystem or pathway that their identifiers have in BiGG, VMH, KEGG or MetaCyc, so a group may be only a fragment of its pathway.

1. Lysine oxygenase (LYSMO), EC 1.13.12.2
   L-Lysine + O2 => CO2 + H+ + H2O + 5-Aminopentanamide  (cytosol)

2. APENTAMAH, EC 3.5.1.30
   H2O + 5-Aminopentanamide => 5-Aminopentanoate + Ammonia  (cytosol)

3. 5-aminopentanoate:2-oxoglutarate aminotransferase (APTNAT), EC 2.6.1.48
   2-Oxoglutarate + 5-Aminopentanoate <=> L-Glutamate + 5-Oxopentanoate  (cytosol)
   Genes: WP_042213761.1 or WP_042214985.1

4. Glutarate-semialdehyde:NAD+ oxidoreductase (OXPTNDH), EC 1.2.1.20
   H2O + NAD+ + 5-Oxopentanoate => 2 H+ + NADH + Glutarate  (cytosol)
   Genes: WP_042212734.1 or WP_042214976.1 or WP_042214978.1

5. Glutaryl-CoA synthetase (GLCOAS), EC 6.2.1.6
   ATP + CoA + Glutarate => ADP + Phosphate + Glutaryl-CoA  (cytosol)

6. Glutaryl-CoA dehydrogenase (citosol) (GLUTCOADHc), EC 1.3.99.7
   FAD + H+ + Glutaryl-CoA => Crotonoyl-CoA + CO2 + FADH2  (cytosol)